# Cell wall organisation > hemicellulose > xyloglucan > biosynthesis > galactosyltransferase (XLT2)

Organism: Solanum tuberosum
Source: MapMan bin assignment (PLAZA 5.0)

Genes assigned to this bin (4):
- LOC102586643 (xyloglucan galactosyltransferase KATAMARI1-like)
- LOC102601199 (xyloglucan galactosyltransferase KATAMARI1 homolog)
- LOC102602258 (xyloglucan galactosyltransferase KATAMARI1 homolog)
- PGSC0003DMG400031015

Identifier: 21.2.1.1.6
Parent bin: Cell wall organisation > hemicellulose > xyloglucan > biosynthesis
